A KEGG organism pathway
Organism: Mannheimia pernigra 17CN0883 (Prokaryotes > Bacteria > other Gammaproteobacteria > Mannheimia)
Projected from a reference pathway through KEGG orthologs, so not all of it need apply to this organism.

Genes:
  HV560_01290: HlyD family type I secretion periplasmic adaptor subunit [K11003]
  HV560_01295: type I secretion system permease/ATPase [K11004]
  secD (HV560_06295): protein translocase subunit SecD [K03072]
  secF (HV560_06290): protein translocase subunit SecF [K03074]
  secE (HV560_03155): preprotein translocase subunit SecE [K03073]
  secG (HV560_07740): preprotein translocase subunit SecG [K03075]
  secY (HV560_01710): preprotein translocase subunit SecY [K03076]
  yajC (HV560_06300): preprotein translocase subunit YajC [K03210]
  yidC (HV560_01390): membrane protein insertase YidC [K03217]
  secA (HV560_08920): preprotein translocase subunit SecA [K03070; EC 7.4.2.8]
  ftsY (HV560_05540): signal recognition particle-docking protein FtsY [K03110]
  secB (HV560_03795): protein-export chaperone SecB [K03071]
  ffh (HV560_02990): signal recognition particle protein [K03106; EC 3.6.5.4]
  tatA (HV560_00690): Sec-independent protein translocase subunit TatA [K03116]
  tatB (HV560_00685): Sec-independent protein translocase subunit TatB [K03117]
  tatC (HV560_00680): twin-arginine translocase subunit TatC [K03118]

This pathway is Bacterial secretion system - Mannheimia pernigra 17CN0883.
KEGG pathway mpeg03070
Class: Environmental Information Processing > Membrane transport

Gram-negative bacteria secrete a wide range of proteins whose functions include biogenesis of organelles, such as pilli and flagella, nutrient acquisition, virulence, and efflux of drugs and other toxins. Six distinct secretion systems have been shown to mediate protein export through the inner and outer membranes of Gram-negative bacteria. These pathways are highly conserved throughout the Gram-negative bacterial species. In Gram-positive bacteria, secreted proteins are commonly translocated across the single membrane by the Sec pathway or the two-arginine (Tat) pathway.
